EMBL GEMs Streptomyces vitaminophilus DSM 41686: Fatty acid synthesis
Organism: Streptomyces vitaminophilus DSM 41686
3 reactions and 2 genes.
The model file names no subsystems; reactions are grouped by the subsystem or pathway that their identifiers have in BiGG, VMH, KEGG or MetaCyc, so a group may be only a fragment of its pathway.

1. B-ketoacyl synthetase (octadecanoate) (KAS13), EC 2.3.1.41
   Acetyl-CoA + 23 H+ + 8 Malonyl-CoA + 16 NADPH -> 8 CO2 + 9 CoA + 7 H2O + 16 NADP+ + Octadecanoate (n-C18:0)  (cytosol)
   Genes: WP_018386595.1 and WP_018386615.1

2. B-ketoacyl synthetase (n-C18:1) (KAS17)
   Acetyl-CoA + 22 H+ + 8 Malonyl-CoA + 15 NADPH -> 8 CO2 + 9 CoA + 7 H2O + 15 NADP+ + Octadecenoate (n-C18:1)  (cytosol)
   Genes: WP_018386595.1 and WP_018386615.1

3. B-ketoacyl synthetase (n-C16:1) (KAS7)
   Acetyl-CoA + 19 H+ + 7 Malonyl-CoA + 13 NADPH -> 7 CO2 + 8 CoA + 6 H2O + Hexadecenoate (n-C16:1) + 13 NADP+  (cytosol)
   Genes: WP_018386595.1 and WP_018386615.1

Genes: WP_018386595.1, WP_018386615.1